Organism: Musa acuminata
Source: MapMan bin assignment (PLAZA 5.0)

Genes assigned to this bin (1):
- Ma05_g18050

MapMan bin: Cytoskeleton organisation > microfilament network > actin polymerisation > Arp2/3 actin polymerization initiation complex > component Arp2
Identifier: 20.2.2.1.1
Parent bin: Cytoskeleton organisation > microfilament network > actin polymerisation > Arp2/3 actin polymerization initiation complex
